Glycogen biosynthesis in Streptococcus merionis

Class: Glycan biosynthesis. Proteins placed by automatic annotation (unreviewed entries).

Member: glucose-1-phosphate adenylyltransferase (EC 2.7.7.27). Genes: glgC_1 (SAMEA4412692_00695, A0A239SQ75)
  alpha-D-glucose 1-phosphate + ATP + H(+) = ADP-alpha-D-glucose + diphosphate [RHEA:12120]
Member: starch synthase (EC 2.4.1.21). Genes: glgA (SAMEA4412692_00697, A0A239SQ28)
  [(1->4)-alpha-D-glucosyl](n) + ADP-alpha-D-glucose = [(1->4)-alpha-D-glucosyl](n+1) + ADP + H(+) [RHEA:18189]
Other members. Genes: glgB (SAMEA4412692_00698, A0A239SRV3)
